Thiamine diphosphate biosynthesis in Spiroplasma sabaudiense Ar-1343

Class: Cofactor biosynthesis. Proteins placed by automatic annotation (unreviewed entries).

Member: tRNA uracil 4-sulfurtransferase (EC 2.8.1.4). Genes: thiI (SSABA_v1c06890, W6AAQ1)
  [ThiI sulfur-carrier protein]-S-sulfanyl-L-cysteine + a uridine in tRNA + 2 reduced [2Fe-2S]-[ferredoxin] + ATP + H(+) = [ThiI sulfur-carrier protein]-L-cysteine + a 4-thiouridine in tRNA + 2 oxidized [2Fe-2S]-[ferredoxin] + AMP + diphosphate [RHEA:24176]
  [ThiS sulfur-carrier protein]-C-terminal Gly-Gly-AMP + S-sulfanyl-L-cysteinyl-[cysteine desulfurase] + AH2 = [ThiS sulfur-carrier protein]-C-terminal-Gly-aminoethanethioate + L-cysteinyl-[cysteine desulfurase] + A + AMP + 2 H(+) [RHEA:43340]
